Pantothenate/CoA biosynthesis in Desulfurispirillum indicum S5

Genome GCF_000177635.2 (Other_Bacteria); 7 of 13 orthologous groups present.

- PanB, Ketopantoate hydroxymethyltransferase (COG0413; EC 2.1.2.11): SELIN_RS11470 (WP_013506818.1, 273 aa)
- PanE, Ketopantoate reductase (COG1893; EC 1.1.1.169): SELIN_RS08520 (WP_013506262.1, 318 aa)
- PanD, Aspartate 1-decarboxylase (COG0853; EC 4.1.1.11): SELIN_RS11460 (WP_013506816.1, 130 aa)
- PanC, Pantothenate synthetase (pantoate--beta-alanine ligase, AMP-forming) (COG0414; EC 6.3.2.1): SELIN_RS11465 (WP_041726094.1, 287 aa)
- CoaBC, Phosphopantothenoylcysteine synthetase (COG0452; EC 4.1.1.36;EC 6.3.2.5): SELIN_RS12470 (WP_013507001.1, 397 aa)
- CoaD, Phosphopantetheine adenylyltransferase (COG0669; EC 2.7.7.3): SELIN_RS03190 (WP_013505269.1, 163 aa)
- CoaE, Dephospho-CoA kinase (COG0237; EC 2.7.1.24): SELIN_RS02145 (WP_013505067.1, 206 aa)
Not found in this genome: GadA (COG0076), aPPS (COG1701), CoaA (COG1072), PanK (COG5146), PoK (COG1829), CAB4 (COG1019)
